L-kynurenine degradation in Chitinophaga dinghuensis

Class: Amino-acid degradation. Proteins placed by automatic annotation (unreviewed entries).

Sub-pathway: L-alanine and anthranilate from L-kynurenine
Step 1 of 1: kynureninase (EC 3.7.1.3). Genes: kynU (CLV59_102590, A0A327W915)
  L-kynurenine + H2O = anthranilate + L-alanine + H(+) [RHEA:16813]
  3-hydroxy-L-kynurenine + H2O = 3-hydroxyanthranilate + L-alanine + H(+) [RHEA:25143]
Step 1 of 1: kynureninase (EC 3.7.1.3). Genes: kynU (CLV59_10798, A0A327VQ23)
  3-hydroxy-L-kynurenine + H2O = 3-hydroxyanthranilate + L-alanine + H(+) [RHEA:25143]
  L-kynurenine + H2O = anthranilate + L-alanine + H(+) [RHEA:16813]
